Membrane bioenergetics in Halanaerobium kushneri ATCC 700103
Subsystem of EMBL GEMs Halanaerobium kushneri ATCC 700103, a genome-scale metabolic model of Halanaerobium kushneri ATCC 700103. It holds 3 reactions and 2 genes.
The model file names no subsystems; reactions are grouped by the subsystem or pathway that their identifiers have in BiGG, VMH, KEGG or MetaCyc, so a group may be only a fragment of its pathway.

1. FMN reductase  NADPH dependent
   FMN + H+ + NADPH => NADP+ + Flavin mononucleotide reduced  (cytosol)
   Genes: WP_076545410.1

2. NADH dehydrogenase  Menaquinone 7  no proton
   H+ + NADH + Menaquinone 7 => NAD+ + Menaquinol 7  (cytosol)
   Genes: WP_076544356.1

3. Nitrate reductase
   2 H+ [cytosol] + Nitrate [cytosol] + Menaquinol 7 [cytosol] => H2O [cytosol] + Nitrite [cytosol] + 2 H+ [extracellular space] + Menaquinone 7 [cytosol]

Genes: WP_076545410.1, WP_076544356.1